AGORA2 Lactobacillus salivarius GJ 24: Nucleotide sugar metabolism
Organism: Lactobacillus salivarius GJ 24
4 reactions and 8 genes.
Reactions are grouped by the subsystem they have in other AGORA2 strains.

1. CDP-3,6-dideoxy-D-glucose 2-epimerase (DDOGE)
   CDP-3,6-dideoxy-D-glucose ⇌ CDP-3,6-dideoxy-D-mannose  (cytoplasm)
   Genes: WP_034997799.1 or LSGJ_RS03740

2. Glucose-1-Phosphate Thymidylyltransferase (G1PTT), EC 2.7.7.24
   dTTP + D-Glucose 1-phosphate + H+ → dTDP-glucose(2-) + Diphosphate  (cytoplasm)
   Genes: LSGJ_RS02185 or WP_004564077.1

3. DTDPglucose 4, 6-Dehydratase (TDPGDH), EC 4.2.1.46
   dTDP-glucose(2-) → dTDP-4-dehydro-6-deoxy-alpha-D-glucose(2-) + H2O  (cytoplasm)
   Genes: LSGJ_RS02195 or WP_004564079.1

4. ATP:D-ribose-5-phosphate 1-phosphotransferase (R5PPT)
   ATP + alpha-D-Ribose 5-phosphate ⇌ ADP + H+ + D-Ribose 1,5-bisphosphate  (cytoplasm)
   Genes: PTA89_RS03320 or LSGJ_RS06620